# Human cytomegalovirus infection - Muntiacus reevesi (Reeves' muntjac)
KEGG pathway mree05163
Organism: Muntiacus reevesi (Reeves' muntjac) (Eukaryotes > Animals > Mammals > Artiodactyla)
Derived from the reference map by orthology, which does not show that the pathway is active here.
Class: Human Diseases > Infectious disease: viral

Human cytomegalovirus (HCMV) is an enveloped, double-stranded DNA virus that is a member of beta-herpesvirus family. HCMV is best known for causing significant morbidity and mortality in immunocompromised populations. As with other herpesviruses, HCMV gB and gH/gL envelope glycoproteins are essential for virus entry. HCMV gB could activate the PDGFRA, and induce activation of the oncogenic PI3-K/AKT pathway. Though it is unlikely that HCMV by itself can act as an oncogenic factor, HCMV may have an oncomodulatory role, to catalyze an oncogenic process that has already been initiated. US28, one of the four HCMV-encoded vGPCRs (US27, US28, UL33 and UL78), also has a specific role in the oncomodulatory properties. In addition, HCMV has developed numerous mechanisms for manipulating the host immune system. The virally encoded US2, US3, US6 and US11 gene products all interfere with major histocompatibility complex (MHC) class I antigen presentation. HCMV encodes several immediate early (IE) antiapoptotic proteins (IE1, IE2, vMIA and vICA). These proteins might avoid immune clearance of infected tumor cells by cytotoxic lymphocytes and NK cells.

Interactions and regulation (reference wiring, genes placed by orthology)
- PDGFRA activates PIK3CD group (PIK3CD, PIK3CB, PIK3CA, PIK3R1, PIK3R3, PIK3R2) and GRB2.
- GRB2 activates SOS1/SOS2.
- SOS1/SOS2 activates HRAS/KRAS/NRAS.
- HRAS/KRAS/NRAS activates RAF1.
- RAF1 activates MAP2K1/MAP2K2 by phosphorylation.
- MAP2K1/MAP2K2 activates MAPK1/MAPK3 by phosphorylation.
- MAPK1/MAPK3 activates ELK1 and SP1.
- PIK3CD group activates Phosphatidylinositol-3,4,5-trisphosphate.
- Phosphatidylinositol-3,4,5-trisphosphate activates AKT1/AKT2/AKT3.
- AKT1/AKT2/AKT3 activates IKBKG/CHUK/IKBKB by phosphorylation.
- AKT1/AKT2/AKT3 inhibits the complex of TSC2 + TSC1.
- The complex of TSC2 + TSC1 inhibits RHEB.
- RHEB activates MTOR.
- MTOR inhibits EIF4EBP1 by phosphorylation.
- MTOR activates RPS6KB1/RPS6KB2 by phosphorylation.
- IKBKG/CHUK/IKBKB indirectly activates NFKB1/RELA.
- EGFR activates GRB2.
- EGFR indirectly activates PIK3CD group.
- TNF activates TNFRSF1A.
- TNFRSF1A activates the complex of RIPK1 + TRADD + TRAF5 + TRAF2.
- The complex of RIPK1 + TRADD + TRAF5 + TRAF2 activates CHUK/IKBKB/IKBKG.
- CHUK/IKBKB/IKBKG phosphorylates NFKBIA.
- NFKBIA dissociates from NFKB1/RELA.
- NFKB1/RELA induces expression of 136149255 [CCL2], CCL5, CXCL8 and IL6.
- The complex of ITGAV + ITGB3 activates SRC.
- SRC activates RAC1/RAC2/RAC3.
- RAC1/RAC2/RAC3 inhibits RHOA.
- CGAS activates Cyclic GMP-AMP.
- TBK1 activates IRF3 by phosphorylation.
- IRF3 induces expression of 136148486 [IFNA] group (136148486 [IFNA], 136148491 [IFNA], 136148502 [IFNA], 136148635 [IFNA]) and 136148258 [IFNB] group (136148258 [IFNB], 136148388 [IFNB], 136148420 [IFNB], 136148421 [IFNB], 136148422 [IFNB], 136148695 [IFNB], 136148700 [IFNB]).
- IL1B activates IL1R1.
- IL1R1 indirectly activates CHUK/IKBKB/IKBKG.
- GNB1 group (GNB1, GNB2, GNB3, GNB4, GNB5, GNG2, GNG3, GNG4, GNG5, GNG7, GNG8, GNG10, GNG11, GNG12, GNG14, GNG13, GNGT1, GNGT2) activates PIK3CD group.
- AKT1/AKT2/AKT3 activates CHUK/IKBKB/IKBKG by phosphorylation.
- GNA11/136148660 [GNAQ] activates PLCB1 group (PLCB1, PLCB4, PLCB3, PLCB2).
- PLCB1 group activates D-myo-Inositol 1,4,5-trisphosphate and Diacylglycerol.
- D-myo-Inositol 1,4,5-trisphosphate activates ITPR1/ITPR2/ITPR3.
- Calcium cation activates CALM3 group (CALM3, CALM2, CALML6, CALML4, CALM1, 136145676 [CALM], 136158488 [CALM], 136160686 [CALM]).
- CALM3 group binds PPP3CA group (PPP3CA, PPP3CB, PPP3CC, PPP3R1, PPP3R2).
- PPP3CA group activates NFATC1 group (NFATC1, NFATC2, NFATC3, NFATC4) by dephosphorylation.
- NFATC1 group induces expression of CXCL8 and PTGS2.
- PTGS2 indirectly activates Prostaglandin E2.
- Prostaglandin E2 activates PTGER1 group (PTGER1, PTGER2, PTGER3, PTGER4).
- PTGER1 group activates GNAS/136159457 [GNAS], GNAI3 group (GNAI3, GNAI2, GNAI1, GNAO1) and GNB1 group.
- PIK3CD group indirectly activates AKT1/AKT2/AKT3.
- AKT1/AKT2/AKT3 inhibits GSK3B.
- GSK3B inhibits CTNNB1.
- CTNNB1 induces expression of CCND1 and MYC.
- GNAI3 group inhibits ADCY1 group (ADCY1, ADCY2, ADCY3, ADCY4, ADCY5, ADCY6, ADCY7, ADCY8, ADCY9).
- ADCY1 group indirectly activates PRKACB/PRKACA.
- PRKACB/PRKACA indirectly activates CTNNB1.
- GNAS/136159457 [GNAS] activates ADCY1 group.
- GNA12/GNA13 activates ARHGEF1/ARHGEF11/ARHGEF12.
- ARHGEF1/ARHGEF11/ARHGEF12 activates RHOA.
- RHOA activates ROCK1/ROCK2.
- ROCK1/ROCK2 activates CTNNB1.
- IL6 activates IL6R.
- IL6R activates JAK1.
- JAK1 activates STAT3.
- STAT3 induces expression of CCND1, PTGS2 and VEGFA.
- GNB1 group activates PLCB1 group.
- GNB1 group indirectly activates RHOA.
- RHOA indirectly activates MAP2K6.
- MAP2K6 activates MAPK13 group (MAPK13, MAPK14, MAPK11, MAPK12).
- MAPK13 group indirectly activates CREB1 group (CREB1, ATF2, ATF4, CREB3, CREB3L4, CREB3L3, CREB3L2, CREB3L1, CREB5, ATF6B).
- CXCL12 activates CXCR4.
- CXCR4 activates GNB1 group.
- PRKACB/PRKACA activates CREB1 group.
- Calcium cation activates PRKCA/PRKCB/PRKCG.
- PRKCA/PRKCB/PRKCG indirectly activates PTK2B.
- PTK2B activates the complex of PTK2 + CRKL/CRK + BCAR1 + PXN.
- IL10RA/IL10RB activates JAK1.
- The complex of TAP1/TAP2 + TAPBP binds the complex of PDIA3 + CALR.
- The complex of PDIA3 + CALR binds 136151230 [MHC1] group (136151230 [MHC1], 136151408 [MHC1], 136151411 [MHC1], 136151837 [MHC1], 136151839 [MHC1], 136151893 [MHC1], 136151894 [MHC1], 136151895 [MHC1], 136151899 [MHC1], 136156022 [MHC1]).
- 136151230 [MHC1] group binds B2M.
- 136148669 [CDKN2A] inhibits MDM2.
- MDM2 inhibits TP53.
- TP53 induces expression of CDKN1A.
- CDKN1A inhibits the complex of CDK4/CDK6 + CCND1.
- The complex of CDK4/CDK6 + CCND1 phosphorylates RB1.
- RB1 dissociates from E2F1/E2F2/E2F3.
- CCL5 activates CCR3/CCR5.
- 136148669 [CDKN2A] inhibits the complex of CDK4/CDK6 + CCND1.
- TNFRSF1A binds TRADD.
- TRADD activates FADD.
- FADD activates CASP8.
- CASP8 activates BID and CASP3.
- BID activates BAX and BAK1.
- FASLG activates FAS.
- FAS activates FADD.
- CASP9 activates CASP3.

Genes
- PIK3CD (136168397): phosphatidylinositol-4,5-bisphosphate 3-kinase catalytic subunit alpha/beta/delta [K00922; EC 2.7.1.153]
- PIK3CB (136173277): phosphatidylinositol-4,5-bisphosphate 3-kinase catalytic subunit alpha/beta/delta [K00922; EC 2.7.1.153]
- PIK3CA (136173768): phosphatidylinositol-4,5-bisphosphate 3-kinase catalytic subunit alpha/beta/delta [K00922; EC 2.7.1.153]
- CDK4 (136167276): cyclin-dependent kinase 4 [K02089; EC 2.7.11.22]
- CDK6 (136170451): cyclin-dependent kinase 6 [K02091; EC 2.7.11.22]
- CTNNB1 (136166600): catenin beta 1 [K02105]
- BAX (136158867): apoptosis regulator BAX [K02159]
- 136145676: calmodulin-1-like [K02183]
- 136158488: calmodulin-like [K02183]
- 136160686: calmodulin-1-like [K02183]
- CALM3 (136161478): (RefSeq) calmodulin-3 [K02183]
- CALM2 (136164408): (RefSeq) calmodulin-2 isoform X1 [K02183]
- CALML6 (136169377): (RefSeq) LOW QUALITY PROTEIN: calmodulin-like protein 6 [K02183]
- CALML4 (136171819): (RefSeq) calmodulin-like protein 4 [K02183]
- CALM1 (136172483): (RefSeq) calmodulin-1 isoform X1 [K02183]
- CASP3 (136176683): caspase 3 [K02187; EC 3.4.22.56]
- FADD (136169833): FAS-associated death domain protein [K02373]
- NFKB1 (136148014): nuclear factor NF-kappa-B p105 subunit [K02580]
- PIK3R1 (136146704): phosphoinositide-3-kinase regulatory subunit alpha/beta/delta [K02649]
- PIK3R3 (136152603): phosphoinositide-3-kinase regulatory subunit alpha/beta/delta [K02649]
- PIK3R2 (136155561): phosphoinositide-3-kinase regulatory subunit alpha/beta/delta [K02649]
- PRKCA (136150080): classical protein kinase C alpha type [K02677; EC 2.7.11.13]
- HRAS (136168910): (RefSeq) GTPase HRas isoform X1 [K02833]
- RIPK1 (136151941): receptor-interacting serine/threonine-protein kinase 1 [K02861; EC 2.7.11.1]
- GSK3B (136173713): glycogen synthase kinase 3 beta [K03083; EC 2.7.11.26]
- SOS1 (136164449): son of sevenless [K03099]
- SOS2 (136171844): son of sevenless [K03099]
- TNF (136151437): tumor necrosis factor superfamily, member 2 [K03156]
- TNFRSF1A (136173123): tumor necrosis factor receptor superfamily member 1A [K03158]
- TRADD (136161056): tumor necrosis factor receptor type 1-associated DEATH domain protein [K03171]
- TRAF2 (136163605): TNF receptor-associated factor 2 [K03173; EC 2.3.2.27]
- CCR3 (136167850): C-C chemokine receptor type 3 [K04178]
- CCR5 (136167848): C-C chemokine receptor type 5 [K04180]
- CXCR4 (136163412): C-X-C chemokine receptor type 4 [K04189]
- PTGER1 (136155640): prostaglandin E receptor 1 [K04258]
- PTGER2 (136171756): prostaglandin E receptor 2 [K04259]
- PTGER3 (136150220): prostaglandin E receptor 3 [K04260]
- PTGER4 (136146625): prostaglandin E receptor 4 [K04261]
- PRKACB (136149744): protein kinase A [K04345; EC 2.7.11.11]
- PRKACA (136155647): protein kinase A [K04345; EC 2.7.11.11]
- GNA12 (136160271): (RefSeq) guanine nucleotide-binding protein subunit alpha-12 isoform X1 [K04346]
- GNG12 (136150389): (RefSeq) guanine nucleotide-binding protein G(I)/G(S)/G(O) subunit gamma-12 [K04347]
- GNG14 (136155693): (RefSeq) putative guanine nucleotide-binding protein G(I)/G(S)/G(O) subunit gamma-14 isoform X1 [K04347]
- PPP3CA (136147782): serine/threonine-protein phosphatase 2B catalytic subunit [K04348; EC 3.1.3.16]
- PPP3CB (136159867): serine/threonine-protein phosphatase 2B catalytic subunit [K04348; EC 3.1.3.16]
- PPP3CC (136176916): serine/threonine-protein phosphatase 2B catalytic subunit [K04348; EC 3.1.3.16]
- EGFR (136166522): (RefSeq) epidermal growth factor receptor [K04361; EC 2.7.10.1]
- PDGFRA (136152653): platelet-derived growth factor receptor alpha [K04363; EC 2.7.10.1]
- GRB2 (136149081): growth factor receptor-bound protein 2 [K04364]
- RAF1 (136166927): RAF proto-oncogene serine/threonine-protein kinase [K04366; EC 2.7.11.1]
- MAP2K1 (136172493): mitogen-activated protein kinase kinase 1 [K04368; EC 2.7.12.2]
- MAP2K2 (136155856): mitogen-activated protein kinase kinase 2 [K04369; EC 2.7.12.2]
- MAPK1 (136145840): (RefSeq) mitogen-activated protein kinase 1 isoform X1 [K04371; EC 2.7.11.24]
- MAPK3 (136160648): (RefSeq) mitogen-activated protein kinase 3 [K04371; EC 2.7.11.24]
- ATF4 (136174284): cyclic AMP-dependent transcription factor ATF-4 [K04374]
- ELK1 (136153355): ETS domain-containing protein Elk-1 [K04375]
- MYC (136145030): Myc proto-oncogene protein [K04377]
- IL1R1 (136164554): interleukin 1 receptor type I [K04386]
- FASLG (136169029): (RefSeq) tumor necrosis factor ligand superfamily member 6 [K04389]
- FAS (136159960): tumor necrosis factor receptor superfamily member 6 [K04390]
- RAC1 (136160297): (RefSeq) ras-related C3 botulinum toxin substrate 1 isoform X1 [K04392]
- CASP8 (136164999): caspase 8 [K04398; EC 3.4.22.61]
- CASP9 (136168501): caspase 9 [K04399; EC 3.4.22.62]
- MAP2K6 (136150052): mitogen-activated protein kinase kinase 6 [K04433; EC 2.7.12.2]
- CRKL (136145772): C-crk adapter molecule crk [K04438]
- CRK (136150277): C-crk adapter molecule crk [K04438]
- MAPK13 (136151288): p38 MAP kinase [K04441; EC 2.7.11.24]
- MAPK14 (136151773): p38 MAP kinase [K04441; EC 2.7.11.24]
- MAPK11 (136160594): p38 MAP kinase [K04441; EC 2.7.11.24]
- MAPK12 (136175484): p38 MAP kinase [K04441; EC 2.7.11.24]
- NFATC1 (136166227): nuclear factor of activated T-cells, cytoplasmic 1 [K04446]
- ATF2 (136165395): cyclic AMP-dependent transcription factor ATF-2 [K04450]
- TP53 (136149830): tumor protein p53 [K04451]
- AKT1 (136147120): RAC serine/threonine-protein kinase [K04456; EC 2.7.11.1]
- AKT2 (136161334): RAC serine/threonine-protein kinase [K04456; EC 2.7.11.1]
- AKT3 (136168320): RAC serine/threonine-protein kinase [K04456; EC 2.7.11.1]
- CHUK (136160045): inhibitor of nuclear factor kappa-B kinase subunit alpha [K04467; EC 2.7.11.10]
- CCND1 (136169829): G1/S-specific cyclin-D1 [K04503]
- RHOA (136166831): (RefSeq) transforming protein RhoA [K04513]
- ROCK1 (136166358): Rho-associated protein kinase 1 [K04514; EC 2.7.11.39]
- IL1B (136162876): interleukin 1 beta [K04519]
- GNAO1 (136160996): (RefSeq) guanine nucleotide-binding protein G(o) subunit alpha isoform X1 [K04534]
- GNB1 (136168455): (RefSeq) guanine nucleotide-binding protein G(I)/G(S)/G(T) subunit beta-1 [K04536]
- GNB2 (136160803): (RefSeq) guanine nucleotide-binding protein G(I)/G(S)/G(T) subunit beta-2 [K04537]
- GNB4 (136173274): (RefSeq) guanine nucleotide-binding protein subunit beta-4 [K04538]
- GNB5 (136171633): (RefSeq) guanine nucleotide-binding protein subunit beta-5 isoform X1 [K04539]
- GNG3 (136169641): guanine nucleotide-binding protein G(I)/G(S)/G(O) subunit gamma-3 [K04540]
- GNG4 (136159735): guanine nucleotide-binding protein G(I)/G(S)/G(O) subunit gamma-4 [K04541]
- GNG5 (136149684): (RefSeq) guanine nucleotide-binding protein G(I)/G(S)/G(O) subunit gamma-5 [K04542]
- GNG7 (136155895): (RefSeq) guanine nucleotide-binding protein G(I)/G(S)/G(O) subunit gamma-7 [K04543]
- GNG8 (136158834): guanine nucleotide-binding protein G(I)/G(S)/G(O) subunit gamma-8 [K04544]
- GNG10 (136176285): guanine nucleotide-binding protein G(I)/G(S)/G(O) subunit gamma-10 [K04545]
- GNG11 (136171054): guanine nucleotide-binding protein G(I)/G(S)/G(O) subunit gamma-11 [K04546]
- GNG13 (136158427): guanine nucleotide-binding protein G(I)/G(S)/G(O) subunit gamma-13 [K04547]
- GNGT1 (136170807): guanine nucleotide-binding protein G(T) subunit gamma-T1 [K04548]
- GNGT2 (136149421): guanine nucleotide-binding protein G(I)/G(S)/G(O) subunit gamma-T2 [K04549]
- GNAI3 (136147969): (RefSeq) guanine nucleotide-binding protein G(i) subunit alpha-3 [K04630]
- GNAI2 (136166807): (RefSeq) guanine nucleotide-binding protein G(i) subunit alpha-2 [K04630]
- GNAI1 (136171075): (RefSeq) guanine nucleotide-binding protein G(i) subunit alpha-1 [K04630]
- GNAS (136159455): (RefSeq) guanine nucleotide-binding protein G(s) subunit alpha isoforms XLas isoform X1 [K04632]
- 136159457: neuroendocrine secretory protein 55 [K04632]
- 136148660: guanine nucleotide-binding protein G(q) subunit alpha [K04634]
- GNA11 (136155883): (RefSeq) guanine nucleotide-binding protein subunit alpha-11 [K04635]
- GNA13 (136150269): (RefSeq) guanine nucleotide-binding protein subunit alpha-13 [K04639]
- SP1 (136167091): transcription factor Sp1 [K04684]
- RPS6KB1 (136149127): ribosomal protein S6 kinase beta [K04688; EC 2.7.11.1]
- RPS6KB2 (136169799): ribosomal protein S6 kinase beta [K04688; EC 2.7.11.1]
- STAT3 (136150036): signal transducer and activator of transcription 3 [K04692]
- BID (136173622): BH3 interacting domain death agonist [K04726]
- NFKBIA (136147363): NF-kappa-B inhibitor alpha [K04734]
- RELA (136169741): transcription factor p65 [K04735]
- ITPR1 (136166665): inositol 1,4,5-triphosphate receptor type 1 [K04958]
- ITPR2 (136171442): inositol 1,4,5-triphosphate receptor type 2 [K04959]
- ITPR3 (136151886): inositol 1,4,5-triphosphate receptor type 3 [K04960]
- 136163220: C-X-C chemokine receptor type 2 [K05050]
- IL6R (136145129): interleukin 6 receptor [K05055]
- IL10RA (136175003): interleukin 10 receptor alpha [K05134]
- IL10RB (136152261): interleukin 10 receptor beta [K05135]
- IL6 (136171080): interleukin 6 [K05405]
- TBK1 (136167252): TANK-binding kinase 1 [K05410; EC 2.7.11.10]
- IRF3 (136161546): interferon regulatory factor 3 [K05411]
- 136148486: interferon alpha-1-like [K05414]
- 136148491: interferon alpha-1-like [K05414]
- 136148502: interferon alpha-1-like [K05414]
- 136148635: interferon alpha-1-like [K05414]
- 136148258: interferon beta-2-like [K05415]
- 136148388: interferon beta-2 [K05415]
- 136148420: interferon beta-2-like [K05415]
- 136148421: interferon beta-2-like [K05415]
- 136148422: interferon beta-2-like [K05415]
- 136148695: interferon beta-2-like [K05415]
- 136148700: interferon beta-2-like [K05415]
- VEGFA (136151172): vascular endothelial growth factor A [K05448]
- CX3CL1 (136161008): C-X3-C motif chemokine 1 [K05508]
- TAP1 (136151435): ATP-binding cassette, subfamily B (MDR/TAP), member 2 [K05653; EC 7.4.2.14]
- TAP2 (136151711): ATP-binding cassette, subfamily B (MDR/TAP), member 3 [K05654; EC 7.4.2.14]
- SRC (136159577): tyrosine-protein kinase Src [K05704; EC 2.7.10.2]
- PTK2 (136144691): focal adhesion kinase 1 [K05725; EC 2.7.10.2]
- BCAR1 (136160845): breast cancer anti-estrogen resistance 1 [K05726]
- PXN (136145411): paxillin [K05760]
- PLCB1 (136159066): phosphatidylinositol phospholipase C, beta [K05858; EC 3.1.4.11]
- PLCB4 (136159067): phosphatidylinositol phospholipase C, beta [K05858; EC 3.1.4.11]
- PLCB3 (136169686): phosphatidylinositol phospholipase C, beta [K05858; EC 3.1.4.11]
- PLCB2 (136171707): phosphatidylinositol phospholipase C, beta [K05858; EC 3.1.4.11]
- CREB1 (136164963): cyclic AMP-responsive element-binding protein 1 [K05870]
- PTK2B (136176454): focal adhesion kinase 2 [K05871; EC 2.7.10.2]
- PPP3R1 (136164275): serine/threonine-protein phosphatase 2B regulatory subunit [K06268]
- PPP3R2 (136176296): serine/threonine-protein phosphatase 2B regulatory subunit [K06268]
- ITGAV (136165452): (RefSeq) integrin alpha-V isoform X1 [K06487]
- ITGB3 (136149124): (RefSeq) integrin beta-3 [K06493]
- RB1 (136144444): retinoblastoma-associated protein [K06618]
- E2F3 (136151638): transcription factor E2F3 [K06620]
- 136148669: cyclin-dependent kinase inhibitor 2A [K06621]
- CDKN1A (136151340): cyclin-dependent kinase inhibitor 1A [K06625]
- MDM2 (136167228): E3 ubiquitin-protein ligase Mdm2 [K06643; EC 2.3.2.27]
- 136151230: BOLA class I histocompatibility antigen, alpha chain BL3-6-like [K06751]
- 136151408: BOLA class I histocompatibility antigen, alpha chain BL3-7 isoform X1 [K06751]
- 136151411: BOLA class I histocompatibility antigen, alpha chain BL3-7-like isoform X1 [K06751]
- 136151837: BOLA class I histocompatibility antigen, alpha chain BL3-7-like isoform X1 [K06751]
- 136151839: BOLA class I histocompatibility antigen, alpha chain BL3-7-like isoform X1 [K06751]
- 136151893: BOLA class I histocompatibility antigen, alpha chain BL3-7-like [K06751]
- 136151894: BOLA class I histocompatibility antigen, alpha chain BL3-7-like isoform X1 [K06751]
- 136151895: BOLA class I histocompatibility antigen, alpha chain BL3-7-like isoform X1 [K06751]
- 136151899: BOLA class I histocompatibility antigen, alpha chain BL3-6-like isoform X1 [K06751]
- 136156022: H-2 class I histocompatibility antigen, Q10 alpha chain-like isoform X1 [K06751]
- MTOR (136168380): serine/threonine-protein kinase mTOR [K07203; EC 2.7.11.1]
- EIF4EBP1 (136176732): eukaryotic translation initiation factor 4E binding protein 1 [K07205]
- TSC1 (136163670): tuberous sclerosis 1 [K07206]
- TSC2 (136160433): tuberous sclerosis 2 [K07207]
- RHEB (136170899): Ras homolog enriched in brain [K07208]
- IKBKB (136176458): inhibitor of nuclear factor kappa-B kinase subunit beta [K07209; EC 2.7.11.10]
- IKBKG (136154009): inhibitor of nuclear factor kappa-B kinase subunit gamma [K07210]
- ARHGEF12 (136175293): Rho guanine nucleotide exchange factor 12 [K07532]
- GNB3 (136160084): (RefSeq) guanine nucleotide-binding protein G(I)/G(S)/G(T) subunit beta-3 [K07825]
- GNG2 (136171916): (RefSeq) guanine nucleotide-binding protein G(I)/G(S)/G(O) subunit gamma-2 [K07826]
- KRAS (136171512): GTPase KRas [K07827]
- NRAS (136147215): (RefSeq) GTPase NRas [K07828]
- RAC2 (136159400): Ras-related C3 botulinum toxin substrate 2 [K07860]
- RAC3 (136150285): Ras-related C3 botulinum toxin substrate 3 [K07861]
- ADCY1 (136170758): adenylate cyclase 1 [K08041; EC 4.6.1.1]
- ADCY2 (136146346): adenylate cyclase 2 [K08042; EC 4.6.1.1]
- ADCY3 (136163880): adenylate cyclase 3 [K08043; EC 4.6.1.1]
- ADCY4 (136171924): adenylate cyclase 4 [K08044; EC 4.6.1.1]
- ADCY5 (136173235): adenylate cyclase 5 [K08045; EC 4.6.1.1]
- ADCY6 (136167174): adenylate cyclase 6 [K08046; EC 4.6.1.1]
- ADCY7 (136160968): adenylate cyclase 7 [K08047; EC 4.6.1.1]
- ADCY8 (136144946): adenylate cyclase 8 [K08048; EC 4.6.1.1]
- ADCY9 (136160490): adenylate cyclase 9 [K08049; EC 4.6.1.1]
- B2M (136172314): (RefSeq) beta-2-microglobulin isoform X1 [K08055]
- PDIA3 (136147142): (RefSeq) protein disulfide-isomerase A3 [K08056; EC 5.3.4.1]
- CALR (136155671): calreticulin [K08057]
- TAPBP (136151283): TAP binding protein (tapasin) [K08058]
- CREB5 (136170738): cyclic AMP-responsive element-binding protein 5 [K09047]
- CREB3 (136148690): cyclic AMP-responsive element-binding protein 3 [K09048]
- CREB3L4 (136161469): cyclic AMP-responsive element-binding protein 3 [K09048]
- CREB3L3 (136166842): cyclic AMP-responsive element-binding protein 3 [K09048]
- CREB3L2 (136170685): cyclic AMP-responsive element-binding protein 3 [K09048]
- CREB3L1 (136174151): cyclic AMP-responsive element-binding protein 3 [K09048]
- ATF6B (136151677): cyclic AMP-dependent transcription factor ATF-6 beta [K09049]
- E2F2 (136163089): transcription factor E2F2 [K09389]
- TRAF5 (136168602): TNF receptor-associated factor 5 [K09849]
- CXCL8 (136152981): interleukin 8 [K10030]
- CXCL12 (136159936): C-X-C motif chemokine 12 [K10031]
- JAK1 (136150785): Janus kinase 1 [K11217; EC 2.7.10.2]
- PTGS2 (136168578): prostaglandin-endoperoxide synthase 2 [K11987; EC 1.14.99.1]
- ARHGEF1 (136161376): Rho guanine nucleotide exchange factor 1 [K12330]
- ARHGEF11 (136144040): Rho guanine nucleotide exchange factor 11 [K12331]
- CCL5 (136149712): C-C motif chemokine 5 [K12499]
- 136149455: C-C motif chemokine 4 [K12964]
- BAK1 (136151675): Bcl-2 homologous antagonist/killer [K14021]
- 136149255: C-C motif chemokine 2 [K14624]
- NFATC2 (136159698): nuclear factor of activated T-cells, cytoplasmic 2 [K17332]
- NFATC3 (136161099): nuclear factor of activated T-cells, cytoplasmic 3 [K17333]
- NFATC4 (136171432): nuclear factor of activated T-cells, cytoplasmic 4 [K17334]
- ROCK2 (136163840): Rho-associated protein kinase 2 [K17388; EC 2.7.11.39]
- E2F1 (136157979): transcription factor E2F1 [K17454]
- CGAS (136150861): cyclic GMP-AMP synthase [K17834; EC 2.7.7.86]
- PRKCB (136157384): classical protein kinase C beta type [K19662; EC 2.7.11.13]
- PRKCG (136158932): classical protein kinase C gamma type [K19663; EC 2.7.11.13]
- TAPBPL (136173049): tapasin-related protein [K28445]
